A KEGG organism pathway
Organism: Streptomyces cyaneochromogenes (Prokaryotes > Bacteria > Actinomycetota > Streptomyces)
The steps and any description are KEGG's general ones. This genome's genes are matched to them by orthology.

## Reaction sequence 1
1. Cob(II)yrinate a,c diamide => Adenosyl cobyrinate a,c diamide. 2 ATP + 2 Cob(II)yrinate a,c diamide + [Reduced NADPH---hemoprotein reductase] <=> 2 Triphosphate + 2 Adenosyl cobyrinate a,c diamide + [Oxidized NADPH---hemoprotein reductase] (R12184, EC 2.5.1.17). Catalysed by cob(I)alamin adenosyltransferase: EJ357_31645; cob(I)alamin adenosyltransferase: cobO (EJ357_10610).
2. Adenosyl cobyrinate a,c diamide => Adenosyl cobyrinate hexaamide. Adenosyl cobyrinate a,c diamide + 4 L-Glutamine + 4 ATP + 4 H2O <=> Adenosyl cobyrinate hexaamide + 4 L-Glutamate + 4 Orthophosphate + 4 ADP (R05225, EC 6.3.5.10). Catalysed by adenosylcobyric acid synthase: EJ357_10595.
3. Adenosyl cobyrinate hexaamide => Adenosyl cobinamide. ATP + Adenosyl cobyrinate hexaamide + (R)-1-Aminopropan-2-ol <=> ADP + Orthophosphate + Adenosyl cobinamide (R07302, EC 6.3.1.10). Catalysed by adenosylcobinamide-phosphate synthase: EJ357_10590.
4. Adenosyl cobinamide => Adenosyl cobinamide phosphate. Adenosyl cobinamide + ATP <=> Adenosyl cobinamide phosphate + ADP (R05221, EC 2.7.1.156). Catalysed by adenosylcobinamide kinase / adenosylcobinamide-phosphate guanylyltransferase: EJ357_12770. Alternatively: Adenosyl cobinamide + GTP <=> Adenosyl cobinamide phosphate + GDP (R06558, EC 2.7.1.156). Catalysed by adenosylcobinamide kinase / adenosylcobinamide-phosphate guanylyltransferase: EJ357_12770.
Alternative to steps 3-4: Adenosyl cobyrinate hexaamide => Adenosyl cobinamide phosphate. Adenosyl cobyrinate hexaamide + D-1-Aminopropan-2-ol O-phosphate + ATP <=> Adenosyl cobinamide phosphate + ADP + Orthophosphate (R06529, EC 6.3.1.10). Catalysed by adenosylcobinamide-phosphate synthase: EJ357_10590.
5. Adenosyl cobinamide phosphate => Adenosine-GDP-cobinamide. Adenosyl cobinamide phosphate + GTP <=> Adenosine-GDP-cobinamide + Diphosphate (R05222, EC 2.7.7.62). Catalysed by adenosylcobinamide kinase / adenosylcobinamide-phosphate guanylyltransferase: EJ357_12770.
6. New starting compound: Dimethylbenzimidazole => N1-(5-Phospho-alpha-D-ribosyl)-5,6-dimethylbenzimidazole. Nicotinate D-ribonucleotide + Dimethylbenzimidazole <=> Nicotinate + N1-(5-Phospho-alpha-D-ribosyl)-5,6-dimethylbenzimidazole + H+ (R04148, EC 2.4.2.21). Catalysed by nicotinate-nucleotide--dimethylbenzimidazole phosphoribosyltransferase: cobT (EJ357_08605), cobT (EJ357_12780).
7. N1-(5-Phospho-alpha-D-ribosyl)-5,6-dimethylbenzimidazole => alpha-Ribazole. N1-(5-Phospho-alpha-D-ribosyl)-5,6-dimethylbenzimidazole + H2O <=> alpha-Ribazole + Orthophosphate (R04594, EC 3.1.3.73). Catalysed by ribonuclease H / adenosylcobalamin/alpha-ribazole phosphatase: EJ357_13535, EJ357_22080.
8. Adenosine-GDP-cobinamide + alpha-Ribazole => Cobamide coenzyme. Cobamide coenzyme + GMP <=> Adenosine-GDP-cobinamide + alpha-Ribazole (R05223, EC 2.7.8.26). Catalysed by adenosylcobinamide-GDP ribazoletransferase: EJ357_12795.

## Reaction sequence 2
1. L-Glutamyl-tRNA(Glu) => (S)-4-Amino-5-oxopentanoate. L-Glutamyl-tRNA(Glu) + NADPH + H+ <=> (S)-4-Amino-5-oxopentanoate + tRNA(Glu) + NADP+ (R04109, EC 1.2.1.70). Catalysed by glutamyl-tRNA reductase: EJ357_26485.
2. (S)-4-Amino-5-oxopentanoate => 5-Aminolevulinate. 5-Aminolevulinate <=> (S)-4-Amino-5-oxopentanoate (R02272, EC 5.4.3.8). Catalysed by glutamate-1-semialdehyde 2,1-aminomutase: hemL (EJ357_26795), EJ357_37055.
3. 5-Aminolevulinate => Porphobilinogen. 2 5-Aminolevulinate <=> Porphobilinogen + 2 H2O (R00036, EC 4.2.1.24). Catalysed by porphobilinogen synthase: hemB (EJ357_26535).
4. Porphobilinogen => Hydroxymethylbilane. 4 Porphobilinogen + H2O <=> Hydroxymethylbilane + 4 Ammonia (R00084, EC 2.5.1.61). Catalysed by hydroxymethylbilane synthase: EJ357_26490, hemC (EJ357_44930).
5. Hydroxymethylbilane => Uroporphyrinogen III. Hydroxymethylbilane <=> Uroporphyrinogen III + H2O (R03165, EC 4.2.1.75). Catalysed by uroporphyrinogen-III synthase: EJ357_17745; uroporphyrinogen III methyltransferase / synthase: EJ357_26495.
6. Uroporphyrinogen III => Coproporphyrinogen III. Uroporphyrinogen III <=> Coproporphyrinogen III + 4 CO2 (R03197, EC 4.1.1.37). Catalysed by uroporphyrinogen decarboxylase: hemE (EJ357_35695).
7. Coproporphyrinogen III => Coproporphyrin III. Coproporphyrinogen III + 3 Oxygen <=> Coproporphyrin III + 3 Hydrogen peroxide (R04178, EC 1.3.3.15). Catalysed by protoporphyrinogen/coproporphyrinogen III oxidase: hemG (EJ357_35720).
8. Coproporphyrin III => Fe-coproporphyrin III. Fe-coproporphyrin III + 2 H+ <=> Coproporphyrin III + Fe2+ (R11329, EC 4.99.1.9). Catalysed by protoporphyrin/coproporphyrin ferrochelatase: EJ357_34460.
9. Fe-coproporphyrin III => Heme. Fe-coproporphyrin III + 2 Hydrogen peroxide <=> Heme + 2 CO2 + 4 H2O (R11522, EC 1.3.98.5). Catalysed by hydrogen peroxide-dependent heme synthase: EJ357_35725.

## Reaction sequence 3
1. L-Glutamyl-tRNA(Glu) => (S)-4-Amino-5-oxopentanoate. Reaction R04109 (EJ357_26485), as in step 1 of reaction sequence 2.
2. (S)-4-Amino-5-oxopentanoate => 5-Aminolevulinate. Reaction R02272 (hemL, EJ357_37055), as in step 2 of reaction sequence 2.
3. 5-Aminolevulinate => Porphobilinogen. Reaction R00036 (hemB), as in step 3 of reaction sequence 2.
4. Porphobilinogen => Hydroxymethylbilane. Reaction R00084 (EJ357_26490, hemC), as in step 4 of reaction sequence 2.
5. Hydroxymethylbilane => Uroporphyrinogen III. Reaction R03165 (EJ357_17745, EJ357_26495), as in step 5 of reaction sequence 2.
6. Uroporphyrinogen III => Precorrin 2. 2 S-Adenosyl-L-methionine + Uroporphyrinogen III <=> 2 S-Adenosyl-L-homocysteine + Precorrin 2 (R03194, EC 2.1.1.107). Catalysed by uroporphyrin-III C-methyltransferase / precorrin-2 dehydrogenase / sirohydrochlorin ferrochelatase: cobA (EJ357_08600); uroporphyrinogen III methyltransferase / synthase: EJ357_26495.
7. Precorrin 2 => Sirohydrochlorin. Precorrin 2 + NAD+ <=> Sirohydrochlorin + NADH + H+ (R03947, EC 1.3.1.76). Catalysed by uroporphyrin-III C-methyltransferase / precorrin-2 dehydrogenase / sirohydrochlorin ferrochelatase: cobA.
8. Sirohydrochlorin => Siroheme. Siroheme + 2 H+ <=> Fe2+ + Sirohydrochlorin (R02864, EC 4.99.1.4). Catalysed by uroporphyrin-III C-methyltransferase / precorrin-2 dehydrogenase / sirohydrochlorin ferrochelatase: cobA.

## Reaction sequence 4 (genes listed for only part of it)
1. Uroporphyrinogen III => Precorrin 2. Reaction R03194 (cobA, EJ357_26495), as in step 6 of reaction sequence 3.
2. Precorrin 2 => Sirohydrochlorin. Reaction R03947 (cobA), as in step 7 of reaction sequence 3.
3. Sirohydrochlorin => Cobalt-sirohydrochlorin. Sirohydrochlorin + Cobalt ion <=> Cobalt-sirohydrochlorin + 2 H+ (R05807, EC 4.99.1.3). Catalysed by sirohydrochlorin cobaltochelatase: EJ357_10645.
4. Cobalt-sirohydrochlorin => Cobalt-factor III. Cobalt-sirohydrochlorin + S-Adenosyl-L-methionine <=> Cobalt-factor III + S-Adenosyl-L-homocysteine (R05808, EC 2.1.1.151). Catalysed by precorrin-2/cobalt-factor-2 C20-methyltransferase: cobI (EJ357_10620).
5. Cobalt-factor III => Cobalt-precorrin 4. S-Adenosyl-L-methionine + Cobalt-factor III + Reduced acceptor <=> S-Adenosyl-L-homocysteine + Cobalt-precorrin 4 + Acceptor (R11580, EC 2.1.1.272). Catalysed by cobalt-precorrin 5A hydrolase / cobalt-factor III methyltransferase / precorrin-3B C17-methyltransferase: cobJ (EJ357_10635).
6. Cobalt-precorrin 4 => Cobalt-precorrin 5A. Cobalt-precorrin 4 + S-Adenosyl-L-methionine <=> Cobalt-precorrin 5A + S-Adenosyl-L-homocysteine (R05810, EC 2.1.1.271). Catalysed by precorrin-4/cobalt-precorrin-4 C11-methyltransferase: cobM (EJ357_10625).
7. Cobalt-precorrin 5A => Cobalt-precorrin 5B. Cobalt-precorrin 5A + H2O <=> Cobalt-precorrin 5B + Acetaldehyde (R07772, EC 3.7.1.12). Catalysed by cobalt-precorrin 5A hydrolase / cobalt-factor III methyltransferase / precorrin-3B C17-methyltransferase: cobJ.
8. Cobalt-precorrin 5B => Cobalt-precorrin 6. Reaction R07773. No gene is listed for this step.
9. Cobalt-precorrin 6 => Cobalt-dihydro-precorrin 6. Cobalt-precorrin 6 + NADH + H+ <=> Cobalt-dihydro-precorrin 6 + NAD+ (R05812, EC 1.3.1.106). Catalysed by precorrin-6A/cobalt-precorrin-6A reductase: EJ357_40900.
10. Cobalt-dihydro-precorrin 6 => Cobalt-precorrin 7. Cobalt-dihydro-precorrin 6 + S-Adenosyl-L-methionine <=> Cobalt-precorrin 7 + S-Adenosyl-L-homocysteine + CO2 (R07774, EC 2.1.1.196). Catalysed by precorrin-6B C5,15-methyltransferase / cobalt-precorrin-6B C5,C15-methyltransferase: cbiE (EJ357_08610), cbiE (EJ357_10630).
11. Cobalt-precorrin 7 => Cobalt-precorrin 8. Cobalt-precorrin 7 + S-Adenosyl-L-methionine <=> Cobalt-precorrin 8 + S-Adenosyl-L-homocysteine (R07775, EC 2.1.1.289). Catalysed by precorrin-6B C5,15-methyltransferase / cobalt-precorrin-6B C5,C15-methyltransferase: cbiE.
12. Cobalt-precorrin 8 <=> Cobyrinate (R05814, EC 5.4.99.60). Catalysed by precorrin-8X/cobalt-precorrin-8 methylmutase: EJ357_10640.
13. Cobyrinate => Cob(II)yrinate a,c diamide. Cobyrinate + 2 L-Glutamine + 2 ATP + 2 H2O <=> Cob(II)yrinate a,c diamide + 2 L-Glutamate + 2 ADP + 2 Orthophosphate (R05815, EC 6.3.5.11). Catalysed by cobyrinic acid a,c-diamide synthase: EJ357_10615.

## Reaction sequence 5 (genes listed for only part of it)
1. L-Glutamate => L-Glutamyl-tRNA(Glu). tRNA(Glu) + L-Glutamate + ATP <=> L-Glutamyl-tRNA(Glu) + Diphosphate + AMP (R05578, EC 6.1.1.17). Catalysed by glutamyl-tRNA synthetase: EJ357_32745.
2. L-Glutamyl-tRNA(Glu) => (S)-4-Amino-5-oxopentanoate. Reaction R04109 (EJ357_26485), as in step 1 of reaction sequence 2.
3. (S)-4-Amino-5-oxopentanoate => 5-Aminolevulinate. Reaction R02272 (hemL, EJ357_37055), as in step 2 of reaction sequence 2.
4. 5-Aminolevulinate => Porphobilinogen. Reaction R00036 (hemB), as in step 3 of reaction sequence 2.
5. Porphobilinogen => Hydroxymethylbilane. Reaction R00084 (EJ357_26490, hemC), as in step 4 of reaction sequence 2.
6. Hydroxymethylbilane => Uroporphyrinogen III. Reaction R03165 (EJ357_17745, EJ357_26495), as in step 5 of reaction sequence 2.
7. Uroporphyrinogen III => Coproporphyrinogen III. Reaction R03197 (hemE), as in step 6 of reaction sequence 2.
8. Coproporphyrinogen III => Protoporphyrinogen IX. Reaction R03220 or R06895. No gene is listed for this step.
9. Protoporphyrinogen IX => Protoporphyrin. Protoporphyrinogen IX + 3 Oxygen <=> Protoporphyrin + 3 Hydrogen peroxide (R03222, EC 1.3.3.4). Catalysed by protoporphyrinogen/coproporphyrinogen III oxidase: hemG. Alternatively: Protoporphyrinogen IX + 3 Quinone <=> Protoporphyrin + 3 Hydroquinone (R09489, EC 1.3.5.3). Catalysed by menaquinone-dependent protoporphyrinogen oxidase: EJ357_43665, EJ357_43810, EJ357_44880.
10. Protoporphyrin => Heme. Protoporphyrin + Fe2+ <=> Heme + 2 H+ (R00310, EC 4.98.1.1). Catalysed by protoporphyrin/coproporphyrin ferrochelatase: EJ357_34460.

## Reaction sequence 6 (genes listed for only part of it)
1. Uroporphyrinogen III => Precorrin 2. Reaction R03194 (cobA, EJ357_26495), as in step 6 of reaction sequence 3.
2. Precorrin 2 => Precorrin 3A. S-Adenosyl-L-methionine + Precorrin 2 <=> S-Adenosyl-L-homocysteine + Precorrin 3A + H+ (R03948, EC 2.1.1.130). Catalysed by precorrin-2/cobalt-factor-2 C20-methyltransferase: cobI.
3. Precorrin 3A => Precorrin 3B. Reaction R05217. No gene is listed for this step.
4. Precorrin 3B => Precorrin 4. S-Adenosyl-L-methionine + Precorrin 3B <=> S-Adenosyl-L-homocysteine + Precorrin 4 (R05180, EC 2.1.1.131). Catalysed by cobalt-precorrin 5A hydrolase / cobalt-factor III methyltransferase / precorrin-3B C17-methyltransferase: cobJ.
5. Precorrin 4 => Precorrin 5. S-Adenosyl-L-methionine + Precorrin 4 <=> S-Adenosyl-L-homocysteine + Precorrin 5 (R05181, EC 2.1.1.133). Catalysed by precorrin-4/cobalt-precorrin-4 C11-methyltransferase: cobM.
6. Precorrin 5 => Precorrin 6X. Precorrin 6X + Acetate + S-Adenosyl-L-homocysteine <=> Precorrin 5 + S-Adenosyl-L-methionine + H2O (R05219, EC 2.1.1.152). Catalysed by precorrin-6A synthase: cobF (EJ357_40915).
7. Precorrin 6X => Precorrin 6Y. Precorrin 6Y + NADP+ <=> Precorrin 6X + NADPH + H+ (R05150, EC 1.3.1.54). Catalysed by precorrin-6A/cobalt-precorrin-6A reductase: EJ357_40900.
8. Precorrin 6Y => Precorrin 8X. 2 S-Adenosyl-L-methionine + Precorrin 6Y <=> 2 S-Adenosyl-L-homocysteine + Precorrin 8X + CO2 (R05149, EC 2.1.1.132). Catalysed by precorrin-6B C5,15-methyltransferase / cobalt-precorrin-6B C5,C15-methyltransferase: cbiE.
9. Precorrin 8X <=> Hydrogenobyrinate (R05177, EC 5.4.99.61). Catalysed by precorrin-8X/cobalt-precorrin-8 methylmutase: EJ357_10640.
10. Hydrogenobyrinate => Hydrogenobyrinate a,c diamide. Hydrogenobyrinate + 2 L-Glutamine + 2 ATP + 2 H2O <=> Hydrogenobyrinate a,c diamide + 2 Orthophosphate + 2 L-Glutamate + 2 ADP (R05224, EC 6.3.5.9). Catalysed by cobyrinic acid a,c-diamide synthase: EJ357_10615.
11. Hydrogenobyrinate a,c diamide => Cob(II)yrinate a,c diamide. Hydrogenobyrinate a,c diamide + Cobalt ion + ATP + H2O <=> Cob(II)yrinate a,c diamide + Orthophosphate + ADP + H+ (R05227, EC 6.6.1.2). Catalysed by cobaltochelatase CobN: cobN (EJ357_10600).

## Further reactions
Cob(I)yrinate a,c diamide => Adenosyl cobyrinate a,c diamide. Cob(I)yrinate a,c diamide + ATP <=> Adenosyl cobyrinate a,c diamide + Triphosphate (R05220, EC 2.5.1.17). Catalysed by cob(I)alamin adenosyltransferase: EJ357_31645; cob(I)alamin adenosyltransferase: cobO.
Uroporphyrinogen I => Coproporphyrinogen I. Uroporphyrinogen I <=> Coproporphyrinogen I + 4 CO2 (R04972, EC 4.1.1.37). Catalysed by uroporphyrinogen decarboxylase: hemE.
Protoporphyrin => Magnesium protoporphyrin. ATP + Protoporphyrin + Magnesium cation + H2O <=> ADP + Orthophosphate + Magnesium protoporphyrin + 2 H+ (R03877, EC 6.6.1.1). Catalysed by magnesium chelatase subunit D: EJ357_10605.
Fe2+ => Fe3+. Oxygen + 4 Fe2+ + 4 H+ <=> 4 Fe3+ + 2 H2O (R00078, EC 1.16.3.1). Catalysed by bacterioferritin: bfr (EJ357_12400); multicopper oxidase: EJ357_41345.
Biliverdin => Bilirubin. Bilirubin + Oxidised coenzyme F420-(gamma-Glu)n <=> Biliverdin + Reduced coenzyme F420-(gamma-Glu)n (R12481, EC 1.3.98.-). Catalysed by F420H(2)-dependent biliverdin reductase: EJ357_25215.
Heme => Heme O. Heme + H2O + trans,trans-Farnesyl diphosphate <=> Heme O + Diphosphate (R07411, EC 2.5.1.141). Catalysed by heme o synthase: EJ357_11165.
Heme O => Heme A. Heme O + H2O + 2 Acceptor <=> Heme A + 2 Reduced acceptor (R07412, EC 1.17.99.9). Catalysed by heme a synthase: EJ357_11145.
Heme => Biliverdin + Fe2+. Heme + 6 Reduced ferredoxin + 3 Oxygen + 6 H+ <=> Biliverdin + Fe2+ + CO + 6 Oxidized ferredoxin + 3 H2O (R11579, EC 1.14.15.20). Catalysed by heme oxygenase (biliverdin-producing, ferredoxin): EJ357_13220.
Cob(I)alamin => Cobamide coenzyme. ATP + Cob(I)alamin <=> Triphosphate + Cobamide coenzyme (R01492, EC 2.5.1.17). Catalysed by cob(I)alamin adenosyltransferase: EJ357_31645; cob(I)alamin adenosyltransferase: cobO.
Cobinamide => Adenosyl cobinamide. ATP + Cobinamide <=> Triphosphate + Adenosyl cobinamide (R07268, EC 2.5.1.17). Catalysed by cob(I)alamin adenosyltransferase: EJ357_31645; cob(I)alamin adenosyltransferase: cobO.

## Compounds on the reference map, across all species
L-Glutamate; Heme; Glycine; L-Threonine; Cobamide coenzyme; 5-Aminolevulinate; Bilirubin; Biliverdin; Cytochrome c; Cob(II)alamin; Siroheme; Cob(I)alamin; Porphobilinogen; Aquacob(III)alamin; Hydroxymethylbilane; Uroporphyrinogen III; Protoporphyrinogen IX; Hemoglobin; Chlorophyllide; Protoporphyrin; Precorrin 2; Uroporphyrin III; 4,5-Dioxopentanoate; Cyanocobalamin; Protochlorophyllide; L-Glutamyl-tRNA(Glu); Transferrin[Fe(II)]2; Dimethylbenzimidazole; Transferrin[Fe(III)]2; (R)-1-Aminopropan-2-ol; Coproporphyrinogen III; Aminoimidazole ribotide; Magnesium protoporphyrin; (S)-4-Amino-5-oxopentanoate; D-1-Aminopropan-2-ol O-phosphate; Magnesium protoporphyrin monomethyl ester; N1-(5-Phospho-alpha-D-ribosyl)-5,6-dimethylbenzimidazole; Chlorophyll a; Chlorophyll b; Uroporphyrinogen I; Uroporphyrin I; Coproporphyrinogen I; Coproporphyrin I; Coproporphyrin III; Precorrin 3A; Cobyrinate; Cobinamide; alpha-Ribazole; Coenzyme F430; Sirohydrochlorin; Apoferritin; Apotransferrin; Oxyhemoglobin; Myoglobin; Cytochrome a; Catalase; Peroxidase; (3Z)-Phycocyanobilin; Bilirubin beta-diglucuronide; L-Urobilinogen; I-Urobilinogen; D-Urobilinogen; L-Urobilin; Urobilin; D-Urobilin; Pheophytin a; Bacteriopheophytin; (3Z)-Phycoerythrobilin; (3Z)-Phytochromobilin; Precorrin 6Y; Precorrin 6X; Hydrogenobyrinate; Precorrin 3B; Precorrin 4; Precorrin 8X; Precorrin 5; Hydrogenobyrinate a,c diamide; Cob(II)yrinate a,c diamide; Cob(I)yrinate a,c diamide; Adenosyl cobyrinate a,c diamide; Adenosyl cobyrinate hexaamide; Adenosyl cobinamide; Adenosyl cobinamide phosphate; Adenosine-GDP-cobinamide; Bacteriochlorophyll a; Bacteriochlorophyll b; Cobalt-sirohydrochlorin; Cobalt-precorrin 4; Cobalt-precorrin 6; Cobalt-dihydro-precorrin 6; Cobalt-precorrin 8; 15,16-Dihydrobiliverdin; 13(1)-Hydroxy-magnesium-protoporphyrin IX 13-monomethyl ester; 13(1)-Oxo-magnesium-protoporphyrin IX 13-monomethyl ester; Divinylprotochlorophyllide; Divinyl chlorophyllide a; Divinylchlorophyll a; Zn-Bacteriochlorophyll a; L-Threonine O-3-phosphate; Fe2+; Fe3+; Heme A; Heme O; Cobalt-precorrin 5A; Cobalt-precorrin 5B; Cobalt-precorrin 7; 7(1)-Hydroxychlorophyllide a; Chlorophyllide b; Cobalt-factor III; Pheophorbide a; Red chlorophyll catabolite; Pyropheophorbide a; Primary fluorescent chlorophyll catabolite; 7(1)-Hydroxychlorophyll a; 3-Vinylbacteriochlorophyllide a; 3-Hydroxyethylbacteriochlorophyllide a; 3-Hydroxyethylchlorophyllide a; Bacteriochlorophyllide a; Bacteriochlorophyllide b; 8-Ethyl-12-methyl-3-vinylbacteriochlorophyllide d; Bacteriochlorophyllide d; Bacteriochlorophyllide c; Bacteriochlorophyll d; Bacteriochlorophyll c; Ferritin; 5-Oxo-delta-bilirubin; Geranylgeranyl bacteriochlorophyllide a; Fe-coproporphyrin III; 8,12-Diethyl-3-vinylbacteriochlorophyllide d; 12-Ethyl-8-propyl-3-vinylbacteriochlorophyllide d; 12-Ethyl-8-isobutyl-3-vinylbacteriochlorophyllide d; 8-Ethyl-12-methylbacteriochlorophyllide d; 8,12-Diethylbacteriochlorophyllide d; 12-Ethyl-8-propylbacteriochlorophyllide d; 12-Ethyl-8-isobutylbacteriochlorophyllide d; Geranylgeranyl bacteriochlorophyllide b; Nickel-sirohydrochlorin; Nickel-sirohydrochlorin a,c-diamide; 15,17(3)-Seco-F430-17(3)-acid; Bacteriochlorophyllide e; Biliverdin-IX-delta; Biliverdin-IX-beta; 5-Hydroxybenzimidazole; 12,18-Didecarboxysiroheme; Dihydro-heme d1; Heme d1; 5-Methoxybenzimidazole; 5-Methoxy-6-methylbenzimidazole

This pathway is Porphyrin metabolism - Streptomyces cyaneochromogenes.
KEGG pathway scya00860
Class: Metabolism > Metabolism of cofactors and vitamins

Porphyrins are a group of chemical compounds with the backbone ring structure consisting of four linked pyrrole units. Metal complexes of porphyrins, as well as those of corrinoids with the one-carbon shorter ring structure, play important biological roles. They include iron-containing heme, magnesium-containing chlorophyll, nickel-containing coenzyme F430 and cobalt-containing cobamide (such as vitamin B12 coenzyme) as shown in this map.

## Modules complete in this genome
Cobalamin biosynthesis, cobyrinate a,c-diamide => cobalamin (M00122)
Siroheme biosynthesis, glutamyl-tRNA => siroheme (M00846)
Heme biosynthesis, bacteria, glutamyl-tRNA => coproporphyrin III => heme (M00926)

## Related pathways
Purine metabolism; Alanine, aspartate and glutamate metabolism; Glycine, serine and threonine metabolism; Riboflavin metabolism
